L-serine biosynthesis in Devosia elaeis

Class: Amino-acid biosynthesis. Proteins placed by automatic annotation (unreviewed entries).

Sub-pathway: L-serine from 3-phospho-D-glycerate
Step 1 of 3: phosphoglycerate dehydrogenase (EC 1.1.1.95); 2-oxoglutarate reductase (EC 1.1.1.399). Genes: A3840_13475 (A0A178HTZ7)
  (2R)-3-phosphoglycerate + NAD(+) = 3-phosphooxypyruvate + NADH + H(+) [RHEA:12641]
  (R)-2-hydroxyglutarate + NAD(+) = 2-oxoglutarate + NADH + H(+) [RHEA:49612]
Step 2 of 3: phosphoserine transaminase (EC 2.6.1.52). Genes: A3840_13470 (A0A178HVW9)
  O-phospho-L-serine + 2-oxoglutarate = 3-phosphooxypyruvate + L-glutamate [RHEA:14329]
Step 3 of 3: phosphoserine phosphatase (EC 3.1.3.3). Genes: A3840_13785 (A0A178HVI8)
  O-phospho-D-serine + H2O = D-serine + phosphate [RHEA:24873]
  O-phospho-L-serine + H2O = L-serine + phosphate [RHEA:21208]
